One subsystem of EMBL GEMs Pelistega indica HM 7, a genome-scale metabolic model of Pelistega indica HM 7: 34 reactions and 13 genes.
The model file names no subsystems; reactions are grouped by the subsystem or pathway that their identifiers have in BiGG, VMH, KEGG or MetaCyc, so a group may be only a fragment of its pathway.

- Acetoacetate [extracellular space] + H+ [extracellular space] ⇌ Acetoacetate [cytosol] + H+ [cytosol]. Acetoacetate transport via proton symport, encoded by WP_023949133.1.
- Acetaldehyde [extracellular space] ⇌ Acetaldehyde [cytosol]. Acetaldehyde reversible transport, spontaneous (no gene).
- L-Alanine [extracellular space] + H+ [extracellular space] ⇌ L-Alanine [cytosol] + H+ [cytosol]. L alanine reversible transport via proton symport, encoded by WP_023951221.1.
- L-Alanine [extracellular space] + Sodium [extracellular space] → L-Alanine [cytosol] + Sodium [cytosol]. Alanine-Sodium symporter, encoded by WP_023951221.1.
- Butyrate (n-C4:0) [extracellular space] + H+ [extracellular space] ⇌ Butyrate (n-C4:0) [cytosol] + H+ [cytosol]. Butyrate transport via proton symport, reversible, encoded by WP_023949133.1.
- Benzoate [extracellular space] ⇌ Benzoate [cytosol]. Benzoate transport (diffusion), spontaneous (no gene).
- 1,5-Diaminopentane [cytosol] + H+ [extracellular space] + L-Lysine [extracellular space] → H+ [cytosol] + L-Lysine [cytosol] + 1,5-Diaminopentane [extracellular space]. Lysine/Cadaverine antiporter, no gene assigned.
- Choline [extracellular space] + H+ [extracellular space] ⇌ Choline [cytosol] + H+ [cytosol]. Choline transport via proton symport, encoded by WP_023950966.1.
- Citrate [extracellular space] + H+ [extracellular space] → Citrate [cytosol] + H+ [cytosol]. Citrate reversible transport via symport, encoded by WP_023949781.1.
- CO2 [extracellular space] ⇌ CO2 [cytosol]. CO2 transporter via diffusion, spontaneous (no gene).
- H+ [extracellular space] + D-Lactate [extracellular space] ⇌ H+ [cytosol] + D-Lactate [cytosol]. D lactate transport via proton symport, encoded by WP_031274879.1.
- Ethanolamine [extracellular space] ⇌ Ethanolamine [cytosol]. Ethanolamine transport via diffusion  extracellular, no gene assigned.
- Glycolate [extracellular space] + H+ [extracellular space] ⇌ Glycolate [cytosol] + H+ [cytosol]. Glycolate transport via proton symport, reversible, encoded by WP_031274879.1.
- Glycine [extracellular space] + H+ [extracellular space] ⇌ Glycine [cytosol] + H+ [cytosol]. Glycine reversible transport via proton symport, encoded by WP_023951221.1.
- H2O [extracellular space] ⇌ H2O [cytosol]. H2O transport via diffusion, spontaneous (no gene).
- Hydrogen sulfide [extracellular space] ⇌ Hydrogen sulfide [cytosol]. H2St, spontaneous (no gene).
- Sodium [extracellular space] + Bicarbonate [extracellular space] ⇌ Bicarbonate [cytosol] + Sodium [cytosol]. HCO3 NAt, no gene assigned.
- H+ [extracellular space] + L-Lactate [extracellular space] ⇌ H+ [cytosol] + L-Lactate [cytosol]. L lactate reversible transport via proton symport, encoded by WP_031274879.1.
- Nicotinate [extracellular space] → Nicotinate [cytosol]. Nicotinic acid transport, no gene assigned.
- Sodium [cytosol] + H+ [extracellular space] → H+ [cytosol] + Sodium [extracellular space]. Sodium proton antiporter  HNA is 11, encoded by WP_023950915.1 or WP_031274515.1.
- 2 Sodium [cytosol] + 3 H+ [extracellular space] → 3 H+ [cytosol] + 2 Sodium [extracellular space]. Sodium proton antiporter (H:NA is 1.5), encoded by WP_023950940.1.
- Ammonium [extracellular space] ⇌ Ammonium [cytosol]. Ammonia reversible transport, spontaneous (no gene).
- NMN [extracellular space] → NMN [cytosol]. NMN permease, no gene assigned.
- Nitric oxide [extracellular space] ⇌ Nitric oxide [cytosol]. NO transport (diffusion), no gene assigned.
- O2 [extracellular space] ⇌ O2 [cytosol]. O2 transport  diffusion, spontaneous (no gene).
- Sodium [extracellular space] + L-Proline [extracellular space] → Sodium [cytosol] + L-Proline [cytosol]. Na+/Proline-L symporter, encoded by WP_023949975.1.
- Sodium [extracellular space] + L-Serine [extracellular space] → Sodium [cytosol] + L-Serine [cytosol]. L-serine via sodium symport, encoded by WP_023951227.1.
- 2 Sodium [extracellular space] + Sulfate [extracellular space] → 2 Sodium [cytosol] + Sulfate [cytosol]. SO4t4 2, encoded by WP_023950070.1.
- Spermidine [cytosol] + H+ [extracellular space] → H+ [cytosol] + Spermidine [extracellular space]. Spermidine transport out via proton antiport, encoded by WP_023951292.1.
- Sodium [extracellular space] + L-Threonine [extracellular space] → Sodium [cytosol] + L-Threonine [cytosol]. L-threonine  via sodium symport, encoded by WP_023951227.1.
- 2-Oxoglutarate [cytosol] + L-Malate [extracellular space] ⇌ L-Malate [cytosol] + 2-Oxoglutarate [extracellular space]. Alpha ketoglutaratemalate transporter, encoded by WP_023953162.1.
- 2-Oxoglutarate [extracellular space] + H+ [extracellular space] ⇌ 2-Oxoglutarate [cytosol] + H+ [cytosol]. 2 oxoglutarate reversible transport via symport, encoded by WP_023953162.1.
- Succinate [cytosol] + Citrate [extracellular space] → Citrate [cytosol] + Succinate [extracellular space]. Citrate transport via succinate antiport, encoded by WP_023953162.1.
- H+ [extracellular space] + Succinate [extracellular space] ⇌ H+ [cytosol] + Succinate [cytosol]. Succinate transport via proton symport, encoded by WP_023953162.1.

Subsystem: Transport, extracellular